Organism: Duganella alba. Proteins placed by automatic annotation (unreviewed entries).

Other members. Genes: xapA (GJ697_08250, A0A6L5QDS8)

Pathway: purine nucleoside salvage (purine metabolism) in Duganella alba.
